Lipoprotein biosynthesis (diacylglyceryl transfer) in Thiospirillum jenense

Class: Protein modification. Proteins placed by automatic annotation (unreviewed entries).

Member: phosphatidylglycerol--prolipoprotein diacylglyceryl transferase (EC 2.5.1.145). Genes: lgt (HUK38_10710, A0A839HHR7)
  L-cysteinyl-[prolipoprotein] + a 1,2-diacyl-sn-glycero-3-phospho-(1'-sn-glycerol) = an S-1,2-diacyl-sn-glyceryl-L-cysteinyl-[prolipoprotein] + sn-glycerol 1-phosphate + H(+) [RHEA:56712]
